Path2Models BMID000000141464: Nitrogen metabolism
Organism: Arabidopsis lyrata subsp. lyrata
10 reactions and 31 genes.
The model assigns no subsystems; reactions are grouped by the KEGG pathway of their KEGG reaction, so a group may be only a fragment of its pathway. Arrows are two-way because the pipeline did not curate directions.

reaction | equation | compartment | EC | gene rule | PMID
L-Glutamate:ammonia ligase (ADP-forming) | H(+) + L-glutamine zwitterion + ADP + phosphate <=> NH4(+) + ATP + L-glutamate | intracellular | 6.3.1.2 | LOC9324551 [ARALYDRAFT_475723] or LOC9319155 [ARALYDRAFT_479266] or LOC9307795 [ARALYDRAFT_488515] or LOC9304500 [ARALYDRAFT_493621] or LOC9327498 [ARALYDRAFT_891668] or LOC9306616 [ARALYDRAFT_915897] | -
L-Glutamate:NADP+ oxidoreductase (transaminating) | H(+) + 2-oxoglutarate + L-glutamine zwitterion + NADPH <=> NADP(+) + 2 L-glutamate | intracellular | 1.4.1.13 | LOC9300320 [ARALYDRAFT_918424] or LOC9330391 [ARALYDRAFT_474290] or LOC9307342 [ARALYDRAFT_487575] or LOC9307875 [ARALYDRAFT_488683] or LOC9305371 [ARALYDRAFT_491537] or LOC9320484 [ARALYDRAFT_896411] | -
L-glutamate:NAD+ oxidoreductase (transaminating) | H(+) + NADH(2-) + 2-oxoglutarate + L-glutamine zwitterion <=> NAD(+) + 2 L-glutamate | intracellular | 1.4.1.14 | LOC9300320 [ARALYDRAFT_918424] or LOC9330391 [ARALYDRAFT_474290] or LOC9307342 [ARALYDRAFT_487575] or LOC9307875 [ARALYDRAFT_488683] or LOC9305371 [ARALYDRAFT_491537] or LOC9320484 [ARALYDRAFT_896411] | -
L-glutamate:NAD+ oxidoreductase (deaminating) | H2O + NAD(+) + L-glutamate <=> H(+) + NADH(2-) + NH4(+) + 2-oxoglutarate | intracellular | 1.4.1.2, 1.4.1.3, 1.4.1.4 | LOC9307342 [ARALYDRAFT_487575] or LOC9307875 [ARALYDRAFT_488683] or LOC9320484 [ARALYDRAFT_896411] or LOC9330391 [ARALYDRAFT_474290] or LOC9305371 [ARALYDRAFT_491537] or LOC9300320 [ARALYDRAFT_918424] | -
L-Glutamate:NADP+ oxidoreductase (deaminating) | H2O + NADP(+) + L-glutamate <=> H(+) + NH4(+) + 2-oxoglutarate + NADPH | intracellular | 1.4.1.13, 1.4.1.2, 1.4.1.3, 1.4.1.4 | LOC9307342 [ARALYDRAFT_487575] or LOC9307875 [ARALYDRAFT_488683] or LOC9320484 [ARALYDRAFT_896411] or LOC9330391 [ARALYDRAFT_474290] or LOC9305371 [ARALYDRAFT_491537] or LOC9300320 [ARALYDRAFT_918424] | -
L-glutamate:ferredoxin oxidoreductase (transaminating) | 2 H(+) + 2 reduced ferredoxin + 2-oxoglutarate + L-glutamine zwitterion <=> 2 oxidized ferredoxin + 2 L-glutamate | intracellular | 1.4.7.1 | LOC9315983 [ARALYDRAFT_483191] or LOC9309205 [ARALYDRAFT_487193] | -
Ammonia:ferredoxin oxidoreductase | 7 H(+) + nitrite + 6 reduced ferredoxin <=> NH4(+) + 6 oxidized ferredoxin + 2 H2O | intracellular | 1.7.7.1 | LOC9319973 [ARALYDRAFT_899777] | -
Formamide amidohydrolase | formamide + H2O <=> NH4(+) + formate | intracellular | 3.5.1.49 | LOC9303013 [ARALYDRAFT_490862] | -
carbonate hydro-lyase (carbon-dioxide-forming) | H(+) + bicarbonate <=> CO(2) + H2O | intracellular | 1.6.5.4, 4.2.1.1 | ARALYDRAFT_320571 or LOC9303939 [ARALYDRAFT_329500] or LOC9305986 [ARALYDRAFT_329501] or LOC9328496 [ARALYDRAFT_334097] or LOC9328494 [ARALYDRAFT_470862] or LOC9324298 [ARALYDRAFT_475428] or LOC9324841 [ARALYDRAFT_476161] or LOC9318245 [ARALYDRAFT_477371] or LOC9312234 [ARALYDRAFT_485641] or LOC9307149 [ARALYDRAFT_487198] or LOC9307698 [ARALYDRAFT_488319] or LOC9326654 [ARALYDRAFT_680164] or LOC9303243 [ARALYDRAFT_913057] | -
Cyanate C-N-lyase | H(+) + CO(2) + carbamate <=> H(+) + isocyanic acid + bicarbonate | intracellular | 4.2.1.104 | LOC9319500 [ARALYDRAFT_479859] or LOC9298757 [ARALYDRAFT_655750] | -

Genes: LOC9300320, LOC9330391, LOC9307342, LOC9307875, LOC9305371, LOC9320484, LOC9324551, LOC9319155, LOC9307795, LOC9304500, LOC9327498, LOC9306616, LOC9303013, LOC9315983, LOC9309205, LOC9319973, ARALYDRAFT_320571, LOC9303939, LOC9305986, LOC9328496, LOC9328494, LOC9324298, LOC9324841, LOC9318245, LOC9312234, LOC9307149, LOC9307698, LOC9326654, LOC9303243, LOC9319500, LOC9298757